Gut microbiome atlas model msp_0404: Lysine degradation
Organism: unclassified Clostridiales 5 (metagenomic species pangenome msp_0404)
4 reactions.
The model file names no subsystems; reactions are grouped by the subsystem or pathway that their identifiers have in BiGG, VMH, KEGG or MetaCyc, so a group may be only a fragment of its pathway.

- Butyryl-CoA + Acetoacetate <=> Butyrate + Acetoacetyl-CoA in the cytosol. Butanoyl-CoA:acetoacetate CoA-transferase (EC 2.8.3.9), no gene assigned.
- H2O + NAD + 5-Oxopentanoate => NADH + 2 H+ + Glutarate in the cytosol. glutarate-semialdehyde:NAD+ oxidoreductase (EC 1.2.1.20), no gene assigned.
- H2O + NAD + 4-Trimethylammoniobutanal => NADH + 2 H+ + gamma-butyrobetaine in the cytosol. 4-Trimethylammoniobutanal:NAD+ 1-oxidoreductase (EC 1.2.1.3, 1.2.1.47), no gene assigned.
- Glycine + 4-Trimethylammoniobutanal <=> 3-Hydroxy-N6,N6,N6-trimethyl-L-lysine in the cytosol. 5,10-Methylenetetrahydrofolate:glycine hydroxymethyltransferase (EC 2.1.2.1, 4.1.2.-), no gene assigned.